Protein modification > phosphorylation > CMGC protein kinase superfamily > CK-II protein kinase heterodimer > regulatory subunit beta
Beta vulgaris subsp. vulgaris, MapMan bin assignment (MapMan store resource 534)

Identifier: 18.4.3.9.2
Parent bin: Protein modification > phosphorylation > CMGC protein kinase superfamily > CK-II protein kinase heterodimer

Genes assigned to this bin (2):
- bv1_017430_nsyc
- bv5_124980_ckye
